MapMan bin: Cell cycle organisation > germline development > gamete fusion > gamete membrane fusogen (HAP2)
Species: Vanilla planifolia
Database: MapMan bin assignment (PLAZA 5.0)
Identifier: 13.7.2.1
Parent bin: Cell cycle organisation > germline development > gamete fusion

Genes assigned to this bin (1):
- HPP92_004952
